(R)-pantothenate biosynthesis in Palleronia sediminis

Class: Cofactor biosynthesis. Proteins placed by automatic annotation (unreviewed entries).

Sub-pathway: (R)-pantoate from 3-methyl-2-oxobutanoate
Step 2 of 2: 2-dehydropantoate 2-reductase (EC 1.1.1.169). Genes: E2L08_04940 (A0A4R6AEJ7)
  (R)-pantoate + NADP(+) = 2-dehydropantoate + NADPH + H(+) [RHEA:16233]
